Enterobacter asburiae GDFQ9D152

Carbohydrate-active enzymes of this genome, by CAZy family (locus or protein name [GenBank protein]).
Taxonomy ID: 61645
Lineage: cellular organisms; Bacteria; Pseudomonadati; Pseudomonadota; Gammaproteobacteria; Enterobacterales; Enterobacteriaceae; Enterobacter; Enterobacter cloacae complex
Glycoside Hydrolases (GH) in 59 proteins; GlycosylTransferases (GT) in 43 proteins; Carbohydrate Esterases (CE) in 6 proteins; Carbohydrate-Binding Modules (CBM) in 13 proteins

GH1
  N6N63_15590 [XAE60344.1]
  N6N63_14325 (AscB) [XAE60114.1]
  N6N63_00250 [XAE61541.1]
  N6N63_16805 [XAE60565.1]
  N6N63_06540 [XAE62687.1]
  N6N63_17575 (BglA) [XAE60708.1]
GH2
  N6N63_04485 [XAE62316.1]
GH3
  N6N63_08885 [XAE63120.1]
  N6N63_08095 (NagZ) [XAE63566.1]
  N6N63_14285 (BglX) [XAE60106.1]
GH4
  N6N63_00115 [XAE61515.1]
  N6N63_15800 [XAE60385.1]
  N6N63_08665 [XAE63080.1]
GH8
  N6N63_20680 [XAE61284.1]
  N6N63_20640 (BcsZ) [XAE63670.1]
GH13
  N6N63_13405 (AmyA) [XAE63614.1]
  N6N63_02365 (TreC) [XAE61930.1]
  N6N63_10940 (TreY) [XAE63505.1]
  N6N63_10425 [XAE63411.1]
  N6N63_00825 [XAE61650.1]
  N6N63_11770 [XAE59655.1]
GH18+CBM5+CBM5
  N6N63_06905 [XAE62756.1]
GH19+CBM73
  N6N63_06915 [XAE62758.1]
GH20
  N6N63_02385 [XAE61933.1]
GH23
  N6N63_17810 (MltC) [XAE60752.1]
  N6N63_15940 (MltF) [XAE60413.1]
  N6N63_06910 (IagB) [XAE62757.1]
  N6N63_02805 (SltY) [XAE62005.1]
  N6N63_12595 (EmtA) [XAE59803.1]
GH23+CBM50+CBM50
  N6N63_03780 (MltD) [XAE62185.1]
GH24
  N6N63_18655 [XAE60910.1]
  N6N63_18405 [XAE60862.1]
GH31
  N6N63_06565 [XAE62692.1]
  N6N63_00425 (YicI) [XAE61572.1]
GH32
  N6N63_11040 [XAE59514.1]
GH36
  N6N63_19010 [XAE60976.1]
  N6N63_21455 [XAE61417.1]
GH37
  N6N63_12575 [XAE59799.1]
  N6N63_20570 [XAE61265.1]
GH38
  N6N63_06080 (MngB) [XAE62601.1]
GH43
  N6N63_03310 [XAE62101.1]
GH43+CBM91
  N6N63_02470 [XAE61945.1]
GH65
  N6N63_11735 [XAE59648.1]
GH73
  N6N63_00830 [XAE61651.1]
  N6N63_07965 (FlgJ) [XAE62951.1]
GH77
  N6N63_20250 (MalQ) [XAE61207.1]
GH102
  N6N63_17205 (MltA) [XAE60642.1]
GH103
  N6N63_16725 (MltB) [XAE60549.1]
GH105
  N6N63_13020 [XAE63609.1]
GH186
  N6N63_07810 (MdoG) [XAE62920.1]
  N6N63_10490 [XAE63423.1]
GHnc
  N6N63_00145 [XAE61521.1]
  N6N63_08050 (YceG) [XAE62968.1]
GT2
  N6N63_20650 (BcsA) [XAE61279.1]
  N6N63_00620 [XAE61610.1]
  N6N63_00535 [XAE61593.1]
  N6N63_20465 (ArnC) [XAE63665.1]
  N6N63_00575 [XAE61601.1]
  N6N63_14005 (WcaE) [XAE60053.1]
  N6N63_14025 (WcaA) [XAE60057.1]
  N6N63_20390 [XAE61234.1]
  N6N63_07815 (MdoH) [XAE62921.1]
  N6N63_17905 (PgaC) [XAE60769.1]
  N6N63_13900 [XAE60033.1]
  N6N63_00545 [XAE61595.1]
GT4
  N6N63_13890 [XAE60031.1]
  N6N63_00550 [XAE61596.1]
  N6N63_00555 [XAE61597.1]
  N6N63_00615 [XAE61609.1]
  N6N63_13980 (WcaI) [XAE60048.1]
  N6N63_13950 (WcaL) [XAE60042.1]
GT5
  N6N63_20290 (GlgA) [XAE61215.1]
GT9
  N6N63_00585 (RfaC) [XAE61603.1]
  N6N63_00560 (RfaQ) [XAE61598.1]
  N6N63_00590 (RfaF) [XAE61604.1]
GT19
  N6N63_03630 (LpxB) [XAE62162.1]
GT20
  N6N63_13160 (OtsA) [XAE59906.1]
GT25
  N6N63_09770 [XAE63286.1]
GT26
  N6N63_20970 (RffM) [XAE61328.1]
GT28
  N6N63_03210 (MurG) [XAE62081.1]
GT30
  N6N63_00540 (WaaA) [XAE61594.1]
GT35
  N6N63_20285 (GlgP) [XAE61214.1]
  N6N63_20255 (MalP) [XAE61208.1]
GT51
  N6N63_15785 (PbpC) [XAE60382.1]
  N6N63_19330 (MtgA) [XAE61035.1]
  N6N63_03475 (MrcB) [XAE62131.1]
  N6N63_20155 (MrcA) [XAE61188.1]
GT56
  N6N63_20980 [XAE61330.1]
GT83
  N6N63_20450 (ArnT) [XAE61245.1]
GT85
  N6N63_11485 [XAE59600.1]
GT119
  N6N63_05730 (MrdB) [XAE62545.1]
  N6N63_03205 (FtsW) [XAE62080.1]
GT120
  N6N63_20975 (WzyE) [XAE61329.1]
GT121
  N6N63_00570 [XAE61600.1]
GTnc
  N6N63_04995 [XAE62409.1]
  N6N63_14015 (WcaC) [XAE60055.1]
CE4
  N6N63_07490 (PuuE) [XAE63563.1]
CE4+GH153
  N6N63_17900 (PgaB) [XAE60768.1]
CE8
  N6N63_06255 [XAE62630.1]
CE9
  N6N63_05880 (NagA) [XAE62566.1]
CE11
  N6N63_03240 (LpxC) [XAE62087.1]
CEnc
  N6N63_08670 (ChbG) [XAE63081.1]
CBM34+GH13
  N6N63_04170 (MalZ) [XAE62255.1]
CBM48+GH13
  N6N63_10945 (TreZ) [XAE63506.1]
  N6N63_20300 (GlgX) [XAE61217.1]
  N6N63_10935 (GlgX) [XAE63504.1]
CBM50
  N6N63_17505 (ActS) [XAE60695.1]
  N6N63_16965 (NlpD) [XAE60596.1]
  N6N63_18085 (LysM) [XAE60805.1]
  N6N63_12930 (MepM) [XAE59864.1]
CBMnc+GH13
  N6N63_20305 (GlgB) [XAE61218.1]